CDP-diacylglycerol biosynthesis in Jannaschia rubra

Class: Phospholipid metabolism. Proteins placed by automatic annotation (unreviewed entries).

Sub-pathway: CDP-diacylglycerol from sn-glycerol 3-phosphate
Step 1 of 3: glycerol-3-phosphate 1-O-acyltransferase (EC 2.3.1.15). Genes: plsB (JAN5088_02155, A0A0M6XT06)
  sn-glycerol 3-phosphate + an acyl-CoA = a 1-acyl-sn-glycero-3-phosphate + CoA [RHEA:15325]
Step 3 of 3: phosphatidate cytidylyltransferase (EC 2.7.7.41). Genes: cdsA_2 (JAN5088_02781, A0A0M6XTF1)
  a 1,2-diacyl-sn-glycero-3-phosphate + CTP + H(+) = a CDP-1,2-diacyl-sn-glycerol + diphosphate [RHEA:16229]
